One subsystem of EMBL GEMs Terriglobus roseus GAS232, a genome-scale metabolic model of Terriglobus roseus GAS232: 13 reactions and 9 genes.
The model file names no subsystems; reactions are grouped by the subsystem or pathway that their identifiers have in BiGG, VMH, KEGG or MetaCyc, so a group may be only a fragment of its pathway.

- H2O + Nicotinamide adenine dinucleotide + Propanal → 2 H+ + Nicotinamide adenine dinucleotide - reduced + Propionate (n-C3:0) in the cytosol. Aldehyde dehydrogenase  propanal  NAD, encoded by WP_083346034.1.
- H2O + Nicotinamide adenine dinucleotide + Aminoacetaldehyde → Glycine + H+ + Nicotinamide adenine dinucleotide - reduced in the cytosol. Aldehyde dehydrogenase  aminoacetaldehyde  NAD, encoded by WP_083346034.1.
- H2O + Nicotinamide adenine dinucleotide + Hexanal → 2 H+ + Hexanoate (n-C6:0) + Nicotinamide adenine dinucleotide - reduced in the cytosol. Aldehyde dehydrogenase  hexanal  NAD (EC 1.2.1.3, 1.2.1.36, 1.2.1.48), encoded by WP_083346034.1.
- H2O + Formamide → Formate + Ammonium in the cytosol. FORAMD (EC 3.5.1.49), encoded by WP_083345063.1.
- D Galactarate → H2O + 5 Dehydro 4 deoxy D glucarate in the cytosol. Galactarate dehydratase (EC 4.2.1.42), encoded by WP_083346544.1.
- 5 Dehydro 4 deoxy D glucarate → Pyruvate + 2 Hydroxy 3 oxopropanoate in the cytosol. 5 dehydro 4 deoxyglucarate aldolase (EC 4.1.2.20), no gene assigned.
- (R)-Glycerate + Nicotinamide adenine dinucleotide ⇌ H+ + Nicotinamide adenine dinucleotide - reduced + 2 Hydroxy 3 oxopropanoate in the cytosol. 2 hydroxy 3 oxopropionate reductase  NAD (EC 1.1.1, 1.1.1.60), no gene assigned.
- D-Glucarate → H2O + 5 Dehydro 4 deoxy D glucarate in the cytosol. Glucarate dehydratase (EC 4.2.1.40), encoded by WP_083346542.1.
- 2 Glyoxylate + H+ → CO2 + 2 Hydroxy 3 oxopropanoate in the cytosol. Glyoxalate carboligase (EC 4.1.1.47), encoded by WP_083346922.1.
- ATP + 2-Inosose → ADP + Dihydroxyacetone phosphate + 2 H+ + Malonate semialdehyde in the cytosol. Inositol catabolic reactions  lumped, no gene assigned.
- 2-Methylcitrate ⇌ Methylisocitrate in the cytosol. Methyl cis aconitase, no gene assigned.
- 2 H2O + Dextrin → 2 D-Glucose in the cytosol. Maltodextrin glucosidase  dextrin, encoded by WP_083345714.1.
- Flavin adenine dinucleotide reduced [cytosol] + 2 H+ [extracellular space] + Menaquinone 7 [cytosol] → Flavin adenine dinucleotide oxidized [cytosol] + 2 H+ [cytosol] + Menaquinol 7 [cytosol]. Succinate dehydrogenase, encoded by WP_083344111.1 and WP_083344113.1 and WP_083344114.1.

Genes: WP_083346034.1, WP_083345063.1, WP_083346544.1, WP_083346542.1, WP_083346922.1, WP_083345714.1, WP_083344111.1, WP_083344113.1, WP_083344114.1

Subsystem: Carbohydrates and related molecules